MapMan bin: Protein biosynthesis > translation initiation > Pre-Initiation Complex (PIC) module > eIF3 mRNA-to-PIC binding complex > component eIF3l
Species: Oryza brachyantha
Database: MapMan bin assignment (PLAZA 5.0)
Identifier: 17.4.1.3.12
Parent bin: Protein biosynthesis > translation initiation > Pre-Initiation Complex (PIC) module > eIF3 mRNA-to-PIC binding complex

Genes assigned to this bin (2):
- LOC102701385 (eukaryotic translation initiation factor 3 subunit L-like)
- LOC102704802 (eukaryotic translation initiation factor 3 subunit L-like)
